Predicted complex LRRC4B-LRRC4C-TAFA5
Organism: Homo sapiens
Complex Portal accession: CPX-13179

Components:
1. TAFA5 (Chemokine-like protein TAFA-5, UniProt Q7Z5A7)
2. LRRC4C (Leucine-rich repeat-containing protein 4C, UniProt Q9HCJ2)
3. LRRC4B (Leucine-rich repeat-containing protein 4B, UniProt Q9NT99)

hu.MAP: huMAP3_10420.1
Evidence: machine learning method evidence used in automatic assertion (ECO:0008004)